A KEGG organism pathway
Organism: Paracoccus aestuarii (Prokaryotes > Bacteria > Alphaproteobacteria > Paracoccus)
Projected from a reference pathway through KEGG orthologs, so not all of it need apply to this organism.

Genes:
  mfd (JHW48_03905): transcription-repair coupling factor [K03723; EC 5.6.2.4]
  uvrA (JHW48_06250): excinuclease ABC subunit UvrA [K03701]
  uvrB (JHW48_07260): excinuclease ABC subunit UvrB [K03702]
  uvrC (JHW48_14640): excinuclease ABC subunit UvrC [K03703]
  JHW48_12835: UvrD-helicase domain-containing protein [K03657; EC 5.6.2.4]
  JHW48_14880: ATP-dependent helicase [K03657; EC 5.6.2.4]
  polA (JHW48_02530): DNA polymerase I [K02335; EC 2.7.7.7]
  ligA (JHW48_04390): NAD-dependent DNA ligase LigA [K01972; EC 6.5.1.2]

The pathway described above: Nucleotide excision repair - Paracoccus aestuarii
KEGG pathway paex03420
Class: Genetic Information Processing > Replication and repair
